Acetyl-CoA biosynthesis in Lacrimispora xylanisolvens

Class: Metabolic intermediate biosynthesis. Proteins placed by automatic annotation (unreviewed entries).

Sub-pathway: acetyl-CoA from acetate
Step 1 of 2: acetate kinase (EC 2.7.2.1). Genes: ackA (BXY41_103303, A0A2S6HVW9)
  acetate + ATP = acetyl phosphate + ADP [RHEA:11352]
